Pathway: RNA polymerase - Comamonas thiooxydans
KEGG pathway ctt03020
Organism: Comamonas thiooxydans (Prokaryotes > Bacteria > Betaproteobacteria > Comamonas)
Genes are placed on KEGG's reference pathway by orthology. The organism may not use every step.
Class: Genetic Information Processing > Transcription

[Genes]
CtCNB1_0358: DNA-directed RNA polymerase, beta subunit [K03043; EC 2.7.7.6]
CtCNB1_0359: DNA-directed RNA polymerase, beta' subunit [K03046; EC 2.7.7.6]
CtCNB1_4428: DNA-directed RNA polymerase, alpha subunit [K03040; EC 2.7.7.6]
CtCNB1_3791: DNA-directed RNA polymerase, omega subunit [K03060; EC 2.7.7.6]
